One subsystem of EMBL GEMs Desulfosporosinus lacus DSM 15449, a genome-scale metabolic model of Desulfosporosinus lacus DSM 15449: 35 reactions and 22 genes.
The model file names no subsystems; reactions are grouped by the subsystem or pathway that their identifiers have in BiGG, VMH, KEGG or MetaCyc, so a group may be only a fragment of its pathway.

- Calcium [cytosol] + H+ [periplasm] → H+ [cytosol] + Calcium [periplasm]. Calcium (Ca+2) transport out via proton antiport (periplasm), encoded by WP_073029902.1.
- Calcium [cytosol] + Sodium [periplasm] ⇌ Sodium [cytosol] + Calcium [periplasm]. Calcium / sodium antiporter (1:1), encoded by WP_073028014.1.
- H+ [cytosol] + 2 Chloride [periplasm] → 2 Chloride [cytosol] + H+ [periplasm]. Chloride transport out via proton antiport (2:1) (periplasm), no gene assigned.
- 4 Cu+ + 4 H+ + O2 → 4 Cu2+ + 2 H2O in the periplasm. Cuprous Oxidase (Cu+1) (EC 1.16.3), encoded by WP_073027175.1.
- Cu2+ [periplasm] → Cu2+ [cytosol]. Copper transport in via permease (no H+), encoded by WP_073027911.1.
- ATP [cytosol] + Cu2+ [cytosol] + H2O [cytosol] → ADP [cytosol] + H+ [cytosol] + Phosphate [cytosol] + Cu2+ [periplasm]. Copper (Cu+2) ABC transporter (periplasm) (EC 3.6.3.4), encoded by WP_073032714.1.
- Enterochelin + 3 H2O → 3 2,3-dihydroxybenzoylserine + 3 H+ in the cytosol. Enterochelin Esterase (EC 3.1.1), no gene assigned.
- Enterochelin + UDPglucose → H+ + UDP + Enterobactin monoglycosylated in the cytosol. Glycosyl transferase, no gene assigned.
- UDPglucose + Enterobactin monoglycosylated → H+ + UDP + Salmochelin-S4 in the cytosol. Glycosyl transferase, no gene assigned.
- Reduced FMN + Methanesulfonate + O2 → Formaldehyde + FMN + H+ + H2O + Sulfite in the cytosol. FMNH2-dependent monooxygenase (methanesulfonate) (EC 1.14.14.5), no gene assigned.
- Enterochelin [periplasm] + H+ [periplasm] → H+ [cytosol] + Enterochelin [extracellular space]. Enterochelin transport (secretion periplasm), no gene assigned.
- ATP [cytosol] + H2O [cytosol] + Magnesium [periplasm] → ADP [cytosol] + H+ [cytosol] + Magnesium [cytosol] + Phosphate [cytosol]. Magnesium (Mg+2) ABC transporter (ubtake, periplasm) (EC 3.6.3.2), encoded by WP_073027769.1 or WP_073031714.1.
- 2 Sodium [cytosol] + 3 H+ [periplasm] → 3 H+ [cytosol] + 2 Sodium [periplasm]. Sodium proton antiporter (H:NA is 1.5) (periplasm), encoded by WP_073030506.1.
- Ammonium [periplasm] ⇌ Ammonium [cytosol]. Ammonia reversible transport (periplasm), spontaneous (no gene).
- O2 [periplasm] ⇌ O2 [cytosol]. O2 transport via diffusion (periplasm), spontaneous (no gene).
- H+ [periplasm] + Phosphate [periplasm] ⇌ H+ [cytosol] + Phosphate [cytosol]. Phosphate reversible transport via symport (periplasm), encoded by WP_073028032.1.
- ATP [cytosol] + H2O [cytosol] + Phosphate [periplasm] → ADP [cytosol] + H+ [cytosol] + 2 Phosphate [cytosol]. Phosphate transport via ABC system (uptake, periplasm) (EC 3.6.3.27), encoded by WP_073029380.1 and WP_073029381.1 and WP_073029382.1 and WP_073029383.1.
- H+ [periplasm] + Salmochelin-S4 [periplasm] → H+ [cytosol] + Salmochelin-S4 [extracellular space]. Salmochelin S4 transport secretion periplasm, no gene assigned.
- H+ [periplasm] + Sulfate [periplasm] → H+ [cytosol] + Sulfate [cytosol]. Sulfate transport in via proton symport (periplasm to cytoplasm), no gene assigned.
- Cadmium [cytosol] + H+ [periplasm] → H+ [cytosol] + Cadmium [periplasm]. Cadmium (Cd+2) transport out via proton antiport (periplasm), encoded by WP_073030409.1 or WP_073032677.1.
- Cadmium [periplasm] → Cadmium [cytosol]. Cadmium (+2) transport in via permease (no H+), encoded by WP_073027911.1.
- Co2+ [cytosol] + H+ [periplasm] → H+ [cytosol] + Co2+ [periplasm]. Cobalt (Co+2) transport out via proton antiport (periplasm), encoded by WP_073030409.1 or WP_073032677.1.
- Co2+ [periplasm] → Co2+ [cytosol]. Cobalt transport in via permease (no H+), encoded by WP_073027911.1.
- Fe2+ [cytosol] + H+ [periplasm] → H+ [cytosol] + Fe2+ [periplasm]. Iron (Fe+2) transport out via proton antiport (periplasm), encoded by WP_073030409.1.
- Fe2+ [periplasm] → Fe2+ [cytosol]. Iron (+2) transport in via permease (no H+), encoded by WP_073027911.1.
- 4 Fe2+ + 4 H+ + O2 → 4 Fe3+ + 2 H2O in the periplasm. Ferroxidase (EC 1.16.3.1), encoded by WP_073027175.1.
- H+ [periplasm] + Potassium [periplasm] → H+ [cytosol] + Potassium [cytosol]. Potassium transport in via proton symport (periplasm), encoded by WP_073029148.1 or WP_073029910.1.
- Potassium [cytosol] + H+ [periplasm] → H+ [cytosol] + Potassium [periplasm]. Potassium transport out via proton antiport (periplasm), encoded by WP_073030773.1.
- Mn2+ [cytosol] + H+ [periplasm] → H+ [cytosol] + Mn2+ [periplasm]. Manganese (Mn+2) transport out via proton antiport (periplasm), encoded by WP_073030409.1 or WP_073032677.1.
- Mn2+ [periplasm] → Mn2+ [cytosol]. Manganese transport in via permease (no H+), encoded by WP_073027911.1.
- Nickel [cytosol] + H+ [periplasm] → H+ [cytosol] + Nickel [periplasm]. Nickle (Ni+2) transport out via proton antiport (periplasm), encoded by WP_073030409.1 or WP_073032677.1.
- ATP [cytosol] + H2O [cytosol] + Nickel [periplasm] → ADP [cytosol] + H+ [cytosol] + Nickel [cytosol] + Phosphate [cytosol]. Nickel transport via ABC system (uptake, periplasm) (EC 3.6.3.24), encoded by WP_073030763.1 and WP_073030764.1 and WP_073030875.1.
- ATP [cytosol] + H2O [cytosol] + Zinc [cytosol] → ADP [cytosol] + H+ [cytosol] + Phosphate [cytosol] + Zinc [periplasm]. Zinc (Zn+2) ABC transporter, efflux (periplasm) (EC 3.6.3.5), encoded by WP_073032719.1.
- Zinc [periplasm] → Zinc [cytosol]. Zinc transport in via permease (no H+), encoded by WP_073027911.1.
- Zinc [cytosol] + H+ [periplasm] → H+ [cytosol] + Zinc [periplasm]. Zinc (Zn+2) transport out via proton antiport (periplasm), encoded by WP_073030409.1 or WP_073032677.1.

Subsystem: Inorganic Ion Transport and Metabolism